Organism: Streptomyces jeddahensis. Proteins placed by automatic annotation (unreviewed entries).

Sub-pathway: L-seryl-tRNA(Sec) from L-serine and tRNA(Sec)
Step 1 of 1: serine--tRNA ligase (EC 6.1.1.11). Genes: serS (STSP_16890, A0A177HY68)
  tRNA(Sec) + L-serine + ATP = L-seryl-tRNA(Sec) + AMP + diphosphate + H(+) [RHEA:42580]
  tRNA(Ser) + L-serine + ATP = L-seryl-tRNA(Ser) + AMP + diphosphate + H(+) [RHEA:12292]

Pathway: selenocysteinyl-tRNA(Sec) biosynthesis (aminoacyl-trna biosynthesis) in Streptomyces jeddahensis.
